Oxidative phosphorylation in Bisbaumannia pacifica

Class: Energy metabolism. Proteins placed by automatic annotation (unreviewed entries).

Member: cytochrome-c oxidase (EC 7.1.1.9). Genes: coxA (HPA02_02360, A0A510X3G3), ccoN1 (HPA02_31680, A0A510XED3)
  4 Fe(II)-[cytochrome c] + O2 + 8 H(+)(in) = 4 Fe(III)-[cytochrome c] + 2 H2O + 4 H(+)(out) [RHEA:11436]
Other members. Genes: ccoP1 (HPA02_31650, A0A510XBR6)
